Tryptophan metabolism - Leuconostoc citreum
KEGG pathway lci00380
Organism: Leuconostoc citreum (Prokaryotes > Bacteria > Bacilli > Leuconostoc)
Genes are placed on KEGG's reference pathway by orthology. The organism may not use every step.
Class: Metabolism > Amino acid metabolism

Reactions
* 2-Oxoadipate => Glutaryl-CoA. 2-Oxoadipate + CoA + NAD+ <=> Glutaryl-CoA + CO2 + NADH + H+ (R01933, EC 1.2.1.-). Catalysed by dihydrolipoyl dehydrogenase: lpdA (LCK_00427).
* Acetoacetyl-CoA => Acetyl-CoA. 2 Acetyl-CoA <=> CoA + Acetoacetyl-CoA (R00238, EC 2.3.1.9). Catalysed by acetyl-CoA C-acetyltransferase: fadA (LCK_01703).
